MapMan bin: RNA biosynthesis > RNA polymerase II-dependent transcription > transcription co-activation > SAGA complex > HAT histone acetyltransferase module > component GCN5/ADA4
Species: Zea mays
Database: MapMan bin assignment (MapMan store resource 537)
Identifier: 15.3.4.3.1.1
Parent bin: RNA biosynthesis > RNA polymerase II-dependent transcription > transcription co-activation > SAGA complex > HAT histone acetyltransferase module

Genes assigned to this bin (1):
- LOC542030 (histone acetyl transferase GNAT/MYST 101)
